Protoporphyrin-IX biosynthesis in Pantoea wallisii

Class: Porphyrin-containing compound metabolism. Proteins placed by automatic annotation (unreviewed entries).

Sub-pathway: 5-aminolevulinate from L-glutamyl-tRNA(Glu)
Step 1 of 2: glutamyl-tRNA reductase (EC 1.2.1.70). Genes: hemA (HA48_00700, A0A1X1DEF6)
  (S)-4-amino-5-oxopentanoate + tRNA(Glu) + NADP(+) = L-glutamyl-tRNA(Glu) + NADPH + H(+) [RHEA:12344]
Step 2 of 2: glutamate-1-semialdehyde 2,1-aminomutase (EC 5.4.3.8). Genes: hemL (HA48_11095, A0A1X1D9B8)
  (S)-4-amino-5-oxopentanoate = 5-aminolevulinate [RHEA:14265]

Sub-pathway: coproporphyrinogen-III from 5-aminolevulinate
Step 1 of 4: porphobilinogen synthase (EC 4.2.1.24). Genes: HA48_05695 (A0A1X1DC81)
  2 5-aminolevulinate = porphobilinogen + 2 H2O + H(+) [RHEA:24064]
Step 2 of 4: hydroxymethylbilane synthase (EC 2.5.1.61). Genes: hemC (HA48_12520, A0A1X1D859)
  4 porphobilinogen + H2O = hydroxymethylbilane + 4 NH4(+) [RHEA:13185]
Step 3 of 4: uroporphyrinogen-III synthase (EC 4.2.1.75). Genes: HA48_12515 (A0A1X1D8I6)
  hydroxymethylbilane = uroporphyrinogen III + H2O [RHEA:18965]
Step 4 of 4: uroporphyrinogen decarboxylase (EC 4.1.1.37). Genes: hemE (HA48_18675, A0A1X1CZN0)
  uroporphyrinogen III + 4 H(+) = coproporphyrinogen III + 4 CO2 [RHEA:19865]

Sub-pathway: protoporphyrinogen-IX from coproporphyrinogen-III (AdoMet route)
Step 1 of 1: coproporphyrinogen dehydrogenase (EC 1.3.98.3). Genes: HA48_03820 (A0A1X1DD12)
  coproporphyrinogen III + 2 S-adenosyl-L-methionine = protoporphyrinogen IX + 2 5'-deoxyadenosine + 2 L-methionine + 2 CO2 [RHEA:15425]

Sub-pathway: protoporphyrinogen-IX from coproporphyrinogen-III (O2 route)
Step 1 of 1: coproporphyrinogen oxidase (EC 1.3.3.3). Genes: hemF (HA48_04665, A0A1X1DCC8)
  coproporphyrinogen III + O2 + 2 H(+) = protoporphyrinogen IX + 2 CO2 + 2 H2O [RHEA:18257]

Sub-pathway: protoporphyrin-IX from protoporphyrinogen-IX
Step 1 of 1: protoporphyrinogen IX dehydrogenase (quinone) (EC 1.3.5.3). Genes: hemG (HA48_12735, A0A1X1D870)
  protoporphyrinogen IX + 3 a ubiquinone = protoporphyrin IX + 3 a ubiquinol [RHEA:63936]
  protoporphyrinogen IX + 3 a menaquinone = protoporphyrin IX + 3 a menaquinol [RHEA:27409]
  protoporphyrinogen IX + 3 a quinone = protoporphyrin IX + 3 a quinol [RHEA:65032]
